Tetrahydrofolate biosynthesis in Albugo candida

Class: Cofactor biosynthesis. Proteins placed by automatic annotation (unreviewed entries).

Sub-pathway: 4-aminobenzoate from chorismate
Step 1 of 2: aminodeoxychorismate synthase (EC 2.6.1.85). Genes: BN9_072330 (A0A024GIY4)
  chorismate + L-glutamine = 4-amino-4-deoxychorismate + L-glutamate [RHEA:11672]

Sub-pathway: 7,8-dihydrofolate from 2-amino-4-hydroxy-6-hydroxymethyl-7,8-dihydropteridine diphosphate and 4-aminobenzoate
Step 1 of 2: dihydropteroate synthase (EC 2.5.1.15); 2-amino-4-hydroxy-6-hydroxymethyldihydropteridine diphosphokinase (EC 2.7.6.3). Genes: BN9_068620 (A0A024GGG1), BN9_068600 (A0A024GH02), BN9_068610 (A0A024GHI9)
  (7,8-dihydropterin-6-yl)methyl diphosphate + 4-aminobenzoate = 7,8-dihydropteroate + diphosphate [RHEA:19949]
  6-hydroxymethyl-7,8-dihydropterin + ATP = (7,8-dihydropterin-6-yl)methyl diphosphate + AMP + H(+) [RHEA:11412]

Sub-pathway: 5,6,7,8-tetrahydrofolate from 7,8-dihydrofolate
Step 1 of 1: dihydrofolate reductase (EC 1.5.1.3); thymidylate synthase (EC 2.1.1.45). Genes: BN9_051590 (A0A024GCE4)
  (6S)-5,6,7,8-tetrahydrofolate + NADP(+) = 7,8-dihydrofolate + NADPH + H(+) [RHEA:15009]
  dUMP + (6R)-5,10-methylene-5,6,7,8-tetrahydrofolate = 7,8-dihydrofolate + dTMP [RHEA:12104]
